A KEGG organism pathway
Organism: Methanolobus zinderi (Prokaryotes > Archaea > Methanobacteriota > Methanolobus)
Projected from a reference pathway through KEGG orthologs, so not all of it need apply to this organism.
Only part of this genome's gene assignments is listed here.

[Genes]
  xth (HWN40_04425): exodeoxyribonuclease III [K01142; EC 3.1.11.2]
  HWN40_11760: TIM barrel protein [K01151; EC 3.1.21.2]
  HWN40_00735: DNA-3-methyladenine glycosylase I [K01246; EC 3.2.2.20]
  HWN40_02100: DNA-3-methyladenine glycosylase 2 family protein [K01247; EC 3.2.2.21]
  HWN40_02805: DNA-3-methyladenine glycosylase 2 family protein [K03660; EC 3.2.2.-, 4.2.99.18]
  fen (HWN40_00330): flap endonuclease-1 [K04799; EC 3.1.-.-]
  HWN40_04575: ATP-dependent DNA ligase [K10747; EC 6.5.1.1, 6.5.1.6, 6.5.1.7]
  nth (HWN40_01155): endonuclease III [K10773; EC 3.2.2.-, 4.2.99.18]
  nth (HWN40_01650): endonuclease III [K10773; EC 3.2.2.-, 4.2.99.18]
  HWN40_09305: uracil-DNA glycosylase [K21929; EC 3.2.2.27]

The pathway described above: Base excision repair - Methanolobus zinderi
KEGG pathway mzi03410
Class: Genetic Information Processing > Replication and repair
